Biotin biosynthesis in Usitatibacter palustris

Class: Cofactor biosynthesis. Proteins placed by automatic annotation (unreviewed entries).

Sub-pathway: 7,8-diaminononanoate from 8-amino-7-oxononanoate (SAM route)
Step 1 of 1: adenosylmethionine--8-amino-7-oxononanoate transaminase (EC 2.6.1.62). Genes: bioA (DSM104440_03582, A0A6M4HAY5)
  (8S)-8-amino-7-oxononanoate + S-adenosyl-L-methionine = S-adenosyl-4-methylsulfanyl-2-oxobutanoate + (7R,8S)-7,8-diammoniononanoate [RHEA:16861]

Sub-pathway: biotin from 7,8-diaminononanoate
Step 1 of 2: dethiobiotin synthase (EC 6.3.3.3). Genes: bioD1 (DSM104440_00664, A0A6M4H5T0)
  (7R,8S)-7,8-diammoniononanoate + CO2 + ATP = (4R,5S)-dethiobiotin + ADP + phosphate + 3 H(+) [RHEA:15805]
Step 2 of 2: biotin synthase (EC 2.8.1.6). Genes: bioB (DSM104440_00668, A0A6M4H466)
  (4R,5S)-dethiobiotin + (sulfur carrier)-SH + 2 reduced [2Fe-2S]-[ferredoxin] + 2 S-adenosyl-L-methionine = (sulfur carrier)-H + biotin + 2 5'-deoxyadenosine + 2 L-methionine + 2 oxidized [2Fe-2S]-[ferredoxin] [RHEA:22060]

Not placed at a step:
Member: malonyl-[acyl-carrier protein] O-methyltransferase (EC 2.1.1.197). Genes: bioC (DSM104440_00665, A0A6M4H3F1)
  malonyl-[ACP] + S-adenosyl-L-methionine = malonyl-[ACP] methyl ester + S-adenosyl-L-homocysteine [RHEA:17105]
Member: 8-amino-7-oxononanoate synthase (EC 2.3.1.47). Genes: bioF (DSM104440_00667, A0A6M4H7C0)
  6-carboxyhexanoyl-[ACP] + L-alanine + H(+) = (8S)-8-amino-7-oxononanoate + holo-[ACP] + CO2 [RHEA:42288]
Member: pimeloyl-[acyl-carrier protein] methyl ester esterase (EC 3.1.1.85). Genes: bioH (DSM104440_00666, A0A6M4H2W9)
  6-carboxyhexanoyl-[ACP] methyl ester + H2O = 6-carboxyhexanoyl-[ACP] + methanol + H(+) [RHEA:42700]
